MapMan bin: Vesicle trafficking > endocytic trafficking > ESCRT-mediated sorting > ESCRT-III complex > regulatory component PROS
Species: Saccharum spontaneum
Database: MapMan bin assignment (PLAZA 5.0)
Identifier: 22.4.1.3.8
Parent bin: Vesicle trafficking > endocytic trafficking > ESCRT-mediated sorting > ESCRT-III complex

Genes assigned to this bin (1):
- Sspon.06G0011440-3D
